Pentose phosphate pathway in Geobacillus thermoleovorans KCTC 3570
Subsystem of EMBL GEMs Geobacillus thermoleovorans KCTC 3570, a genome-scale metabolic model of Geobacillus thermoleovorans KCTC 3570. It holds 8 reactions and 8 genes.
The model file names no subsystems; reactions are grouped by the subsystem or pathway that their identifiers have in BiGG, VMH, KEGG or MetaCyc, so a group may be only a fragment of its pathway.

1. Glucose 6-phosphate dehydrogenase (G6PDH2r), EC 1.1.1.49
   D-Glucose 6-phosphate + NADP+ ⇌ 6-phospho-D-glucono-1,5-lactone + H+ + NADPH  (cytosol)
   Genes: zwf [WP_062898708_1] or zwf [WP_062898759_1]

2. Glucose 6 phosphate isomerase (G6PI), EC 5.3.1.9
   D-Glucose 6-phosphate ⇌ Beta D glucose 6 phosphate  (cytosol)
   Genes: GT3570_RS14310 [WP_014196638_1]

3. Phosphogluconate dehydrogenase (GND), EC 1.1.1.44
   6-Phospho-D-gluconate + NADP+ → CO2 + NADPH + D-Ribulose 5-phosphate  (cytosol)
   Genes: gndA [WP_014196285_1] or gnd [WP_062898707_1]

4. Ribulose 5-phosphate 3-epimerase (RPE), EC 5.1.3.1
   D-Ribulose 5-phosphate ⇌ D-Xylulose 5-phosphate  (cytosol)
   Genes: rpe [WP_014195417_1]

5. Transketolase (TKT1), EC 2.2.1.1
   Alpha-D-Ribose 5-phosphate + D-Xylulose 5-phosphate ⇌ Glyceraldehyde 3-phosphate + Sedoheptulose 7-phosphate  (cytosol)
   Genes: tkt [WP_015374472_1]

6. Transaldolase (TALA), EC 2.2.1.2
   Glyceraldehyde 3-phosphate + Sedoheptulose 7-phosphate ⇌ D-Erythrose 4-phosphate + D-Fructose 6-phosphate  (cytosol)
   Genes: fsa [WP_011232852_1]

7. Transketolase (TKT2), EC 2.2.1.1
   D-Erythrose 4-phosphate + D-Xylulose 5-phosphate ⇌ D-Fructose 6-phosphate + Glyceraldehyde 3-phosphate  (cytosol)
   Genes: tkt [WP_015374472_1]

8. Ribose-5-phosphate isomerase (RPI), EC 5.3.1.6
   Alpha-D-Ribose 5-phosphate ⇌ D-Ribulose 5-phosphate  (cytosol)
   Genes: rpiB [WP_023633289_1]

Genes: zwf, GT3570_RS14310, gndA, gnd, rpe, rpiB, fsa, tkt